A KEGG organism pathway
Organism: Deefgea piscis (Prokaryotes > Bacteria > Betaproteobacteria > Deefgea)
Genes are placed on KEGG's reference pathway by orthology. The organism may not use every step.

Reaction sequence 1
1. L-Serine <=> O-Acetyl-L-serine. L-Serine + Acetyl-CoA <=> O-Acetyl-L-serine + CoA (R00586, EC 2.3.1.30). Catalysed by serine O-acetyltransferase: cysE (HQN60_01920), HQN60_09160, HQN60_09165, HQN60_13940.
2. O-Acetyl-L-serine + Hydrogen sulfide => L-Cysteine. O-Acetyl-L-serine + Hydrogen sulfide <=> L-Cysteine + Acetate (R00897, EC 2.5.1.47). Catalysed by cysteine synthase: cysK (HQN60_08460).

Reaction sequence 2 (genes listed for only part of it)
1. L-Aspartate => 4-Phospho-L-aspartate. ATP + L-Aspartate <=> ADP + 4-Phospho-L-aspartate (R00480, EC 2.7.2.4). Catalysed by aspartate kinase: HQN60_09355.
2. 4-Phospho-L-aspartate => L-Aspartate 4-semialdehyde. L-Aspartate 4-semialdehyde + Orthophosphate + NADP+ <=> 4-Phospho-L-aspartate + NADPH + H+ (R02291, EC 1.2.1.11). Catalysed by aspartate-semialdehyde dehydrogenase: asd (HQN60_01570), HQN60_09475.
3. L-Aspartate 4-semialdehyde <=> L-Homoserine. L-Homoserine + NAD+ <=> L-Aspartate 4-semialdehyde + NADH + H+ (R01773, EC 1.1.1.3). Catalysed by homoserine dehydrogenase: HQN60_09245. Alternatively: L-Homoserine + NADP+ <=> L-Aspartate 4-semialdehyde + NADPH + H+ (R01775, EC 1.1.1.3). Catalysed by homoserine dehydrogenase: HQN60_09245.
4. L-Homoserine <=> O-Succinyl-L-homoserine. Succinyl-CoA + L-Homoserine <=> CoA + O-Succinyl-L-homoserine (R01777, EC 2.3.1.46). Catalysed by homoserine O-acetyltransferase/O-succinyltransferase: HQN60_07200.
5. O-Succinyl-L-homoserine => L-Cystathionine. Reaction R03260. No gene is listed for this step.
6. From the product of step 3: L-Homoserine => O-Phospho-L-homoserine. Reaction R01771. No gene is listed for this step.
7. O-Phospho-L-homoserine => L-Cystathionine. Reaction R13363. No gene is listed for this step.
8. L-Cystathionine => L-Homocysteine. Reaction R01286. No gene is listed for this step.
9. L-Homocysteine => L-Methionine. 5-Methyltetrahydrofolate + L-Homocysteine <=> Tetrahydrofolate + L-Methionine (R00946, EC 2.1.1.13). Catalysed by 5-methyltetrahydrofolate--homocysteine methyltransferase: metH (HQN60_06205). Alternatively: 5-Methyltetrahydropteroyltri-L-glutamate + L-Homocysteine <=> Tetrahydropteroyltri-L-glutamate + L-Methionine (R04405, EC 2.1.1.14). Catalysed by 5-methyltetrahydropteroyltriglutamate--homocysteine methyltransferase: metE (HQN60_08915).

Reaction sequence 3 (genes listed for only part of it)
1. L-Methionine => S-Adenosyl-L-methionine. Orthophosphate + Diphosphate + S-Adenosyl-L-methionine <=> ATP + L-Methionine + H2O (R00177, EC 2.5.1.6). Catalysed by S-adenosylmethionine synthetase: HQN60_07045.
2. S-Adenosyl-L-methionine => S-Adenosyl-L-homocysteine. Reaction R10404. No gene is listed for this step.
3. S-Adenosyl-L-homocysteine => S-Ribosyl-L-homocysteine. S-Adenosyl-L-homocysteine + H2O <=> S-Ribosyl-L-homocysteine + Adenine (R00194, EC 3.2.2.9). Catalysed by adenosylhomocysteine nucleosidase: HQN60_05475.
4. S-Ribosyl-L-homocysteine => L-Homocysteine. S-Ribosyl-L-homocysteine <=> (S)-4,5-Dihydroxypentane-2,3-dione + L-Homocysteine (R01291, EC 4.4.1.21). Catalysed by S-ribosylhomocysteine lyase: luxS (HQN60_02350).
5. L-Homocysteine => L-Cystathionine. Reaction R10305. No gene is listed for this step.
6. L-Cystathionine <=> L-Cysteine. Reaction R01001. No gene is listed for this step.

Further reactions
- S-Adenosyl-L-methionine => S-Adenosylmethioninamine. S-Adenosyl-L-methionine + H+ <=> S-Adenosylmethioninamine + CO2 (R00178, EC 4.1.1.50). Catalysed by S-adenosylmethionine decarboxylase: speD (HQN60_15815).
- S-Adenosylmethioninamine => 5'-Methylthioadenosine. S-Adenosylmethioninamine + Putrescine <=> 5'-Methylthioadenosine + Spermidine (R01920, EC 2.5.1.16). Catalysed by spermidine synthase: HQN60_07620, HQN60_14960.
- 5'-Methylthioadenosine => 5-Methylthio-D-ribose. 5'-Methylthioadenosine + H2O <=> Adenine + 5-Methylthio-D-ribose (R01401, EC 3.2.2.9). Catalysed by adenosylhomocysteine nucleosidase: HQN60_05475.
- 5'-Methylthioadenosine => S-Methyl-5-thio-D-ribose 1-phosphate. 5'-Methylthioadenosine + Orthophosphate <=> Adenine + S-Methyl-5-thio-D-ribose 1-phosphate (R01402, EC 2.4.2.28). Catalysed by purine-nucleoside/S-methyl-5'-thioadenosine phosphorylase / adenosine deaminase: pgeF (HQN60_02750).
- 4-Methylthio-2-oxobutanoic acid => L-Methionine. 4-Methylthio-2-oxobutanoic acid + L-Glutamate <=> L-Methionine + 2-Oxoglutarate (R07396, EC 2.6.1.57). Catalysed by aromatic-amino-acid transaminase: HQN60_03225.
- S-Adenosyl-L-homocysteine => L-Homocysteine. S-Adenosyl-L-homocysteine + H2O <=> Adenosine + L-Homocysteine (R00192, EC 3.13.2.1). Catalysed by adenosylhomocysteinase: HQN60_07055.
- L-Homoserine => O-Acetyl-L-homoserine. Acetyl-CoA + L-Homoserine <=> CoA + O-Acetyl-L-homoserine (R01776, EC 2.3.1.31). Catalysed by homoserine O-acetyltransferase/O-succinyltransferase: HQN60_07200.
- 2-Oxobutanoate <=> (S)-2-Aminobutanoate. (S)-2-Aminobutanoate + 2-Oxoglutarate <=> 2-Oxobutanoate + L-Glutamate (R10991, EC 2.6.1.42). Catalysed by branched-chain amino acid aminotransferase: HQN60_09455.
- (S)-2-Aminobutanoate => gamma-L-Glutamyl-L-2-aminobutyrate. ATP + L-Glutamate + (S)-2-Aminobutanoate <=> ADP + Orthophosphate + gamma-L-Glutamyl-L-2-aminobutyrate (R10993, EC 6.3.2.2). Catalysed by glutamate---cysteine ligase: gshA (HQN60_05420).
- O-Succinyl-L-homoserine => L-Homocysteine. O-Succinyl-L-homoserine + Hydrogen sulfide <=> L-Homocysteine + Succinate (R01288, EC 2.5.1.-). Catalysed by O-succinylhomoserine sulfhydrylase: HQN60_12260.
- L-Cysteine <=> Pyruvate. L-Cysteine + H2O <=> Hydrogen sulfide + Pyruvate + Ammonia (R00782, EC 4.4.1.28). Catalysed by L-cysteine desulfidase: HQN60_15150.
- Mercaptopyruvate => Pyruvate. Mercaptopyruvate + Thioredoxin <=> Hydrogen sulfide + Pyruvate + Thioredoxin disulfide (R03105, EC 2.8.1.2). Catalysed by thiosulfate/3-mercaptopyruvate sulfurtransferase: HQN60_00910.
- L-Serine => Dehydroalanine. L-Serine <=> Dehydroalanine + H2O (R00590, EC 4.3.1.17). Catalysed by L-serine dehydratase: HQN60_13320.
- O-Phospho-L-serine <=> 3-Phosphonooxypyruvate. O-Phospho-L-serine + 2-Oxoglutarate <=> 3-Phosphonooxypyruvate + L-Glutamate (R04173, EC 2.6.1.52). Catalysed by phosphoserine aminotransferase: serC (HQN60_00780).
- O-Phospho-L-serine => L-Cysteine. O-Phospho-L-serine + Hydrogen sulfide <=> L-Cysteine + Orthophosphate (R07274, EC 2.5.1.47). Catalysed by cysteine synthase: cysK.
- O-Acetyl-L-serine => S-Sulfo-L-cysteine. O-Acetyl-L-serine + Thiosulfate <=> S-Sulfo-L-cysteine + Acetate (R03132, EC 2.5.1.144). Catalysed by S-sulfo-L-cysteine synthase (O-acetyl-L-serine-dependent): cysM (HQN60_13195).
- (2R)-3-Sulfolactate <=> 3-Sulfopyruvate. (2R)-3-Sulfolactate + NAD+ <=> 3-Sulfopyruvate + NADH + H+ (R07136, EC 1.1.1.37). Catalysed by malate dehydrogenase: HQN60_13115.

The pathway described above: Cysteine and methionine metabolism - Deefgea piscis
KEGG pathway dee00270
Class: Metabolism > Amino acid metabolism

Modules complete in this genome
- Cysteine biosynthesis, serine => cysteine (M00021)
